Clusters of the STRING functional association network
Organism: Nicotiana tabacum

Mostly uncharacterized, incl. Protein of unknown function DUF3511, and F-box protein AUF1-like: LOC107760894, LOC107772977, LOC107772998, LOC107774479, LOC107777176, LOC107782739, LOC107795583, LOC107795715, LOC107796303, LOC107804116, LOC107823316, LOC107824110, LOC107825782, LOC107826531
Mixed, incl. F-box protein AUF1-like, and Domain of unknown function DUF569: LOC107772977, LOC107777176, LOC107795583, LOC107795715, LOC107804116, LOC107823316, LOC107825782, LOC107826531
Methionine-tRNA ligase, type 1, and Methionyl glutamyl tRNA synthetase complex: LOC107765258, LOC107780548, LOC107794429, LOC107807152, LOC107829795
Mixed, incl. Domain of unknown function (DUF3511), and F-box protein AUF1-like: LOC107761637, LOC107766822, LOC107768270, LOC107778790, LOC107802023, LOC107827994
Neprosin, and NAC domain: LOC107759908, LOC107767430, LOC107774267, LOC107782920, LOC107829915
Mixed, incl. Dirigent-like protein, and Transcription factor bHLH95-like, basic helix-loop-helix domain: LOC107759738, LOC107762207, LOC107791779, LOC107793815, LOC107809606
Mixed, incl. Exine, and Fasciclin-like arabinogalactan protein: CYS4, LOC107762859, LOC107762954, LOC107772460, LOC107772941, LOC107780125, LOC107780309, LOC107784369, LOC107785354, LOC107791072, LOC107794994, LOC107800683, LOC107801010, LOC107813102, LOC107813549, LOC107814170, LOC107814930, LOC107822981, LOC107831779
Mixed, incl. Exine, and GPI-anchored protein LORELEI-like: CYS4, LOC107762859, LOC107772460, LOC107780125, LOC107780309, LOC107784369, LOC107785354, LOC107791072, LOC107794994, LOC107801010, LOC107813549, LOC107814930, LOC107822981
Mixed, incl. Exine, and GPI-anchored protein LORELEI-like: CYS4, LOC107772460, LOC107780125, LOC107785354, LOC107801010, LOC107814930
Mixed, incl. Fasciclin-like arabinogalactan protein, and Phloem protein 2: LOC107772941, LOC107800683, LOC107813102, LOC107814170, LOC107831779
Mixed, incl. Lipid droplet, and Domain of unknown function (DUF3444): LOC107759882, LOC107760666, LOC107766613, LOC107771407, LOC107772048, LOC107787856, LOC107797524, LOC107810582, LOC107816148, LOC107816396, LOC107824060, LOC107831345, LOC107832533
Mixed, incl. Lipid droplet, and Domain of unknown function (DUF3444): LOC107759882, LOC107766613, LOC107797524, LOC107810582, LOC107816148, LOC107831345, LOC107832533
Methionine-tRNA ligase, type 1, and Methionyl glutamyl tRNA synthetase complex: LOC107763183, LOC107770544, LOC107800068, LOC107805395, LOC107821583
Mixed, incl. Putative S-adenosyl-L-methionine-dependent methyltransferase, and ALOG family: LOC107759039, LOC107759645, LOC107759951, LOC107760613, LOC107764620, LOC107764819, LOC107765514, LOC107768765, LOC107769815, LOC107770237, LOC107770569, LOC107772614, LOC107773510, LOC107773541, LOC107774370, LOC107774585, LOC107775078, LOC107776258, LOC107779666, LOC107780499, LOC107783236, LOC107783898, LOC107785021, LOC107785090, LOC107786030, LOC107790070, LOC107792773, LOC107793100, LOC107793631, LOC107794040, LOC107798325, LOC107799482, LOC107799703, LOC107802583, LOC107803220, LOC107804239, LOC107807963, LOC107810063, LOC107810351, LOC107810370, LOC107810679, LOC107811100, LOC107815726, LOC107817614, LOC107817695, LOC107818286, LOC107820423, LOC107822812, LOC107823235, LOC107827872, LOC107828000, LOC107828173, LOC107828857, LOC107829699, LOC107831627, LOC107832165, LOC107832714
Mixed, incl. Putative S-adenosyl-L-methionine-dependent methyltransferase, and ALOG family: LOC107759039, LOC107759645, LOC107759951, LOC107760613, LOC107764819, LOC107765514, LOC107768765, LOC107769815, LOC107770237, LOC107770569, LOC107772614, LOC107773510, LOC107773541, LOC107774370, LOC107775078, LOC107776258, LOC107779666, LOC107780499, LOC107783236, LOC107783898, LOC107785021, LOC107785090, LOC107786030, LOC107790070, LOC107792773, LOC107793100, LOC107793631, LOC107799482, LOC107799703, LOC107803220, LOC107804239, LOC107807963, LOC107810063, LOC107810351, LOC107811100, LOC107815726, LOC107817614, LOC107817695, LOC107818286, LOC107820423, LOC107822812, LOC107823235, LOC107827872, LOC107828000, LOC107828173, LOC107828857, LOC107829699, LOC107832165, LOC107832714
Mixed, incl. ALOG family, and Putative S-adenosyl-L-methionine-dependent methyltransferase: LOC107759645, LOC107760613, LOC107764819, LOC107765514, LOC107768765, LOC107769815, LOC107772614, LOC107773541, LOC107775078, LOC107776258, LOC107780499, LOC107783236, LOC107783898, LOC107786030, LOC107790070, LOC107793100, LOC107793631, LOC107799482, LOC107799703, LOC107803220, LOC107804239, LOC107807963, LOC107810351, LOC107811100, LOC107817614, LOC107822812, LOC107823235, LOC107827872, LOC107828173, LOC107828857, LOC107832165
Mixed, incl. Protein OBERON, and ALOG family: LOC107760613, LOC107764819, LOC107765514, LOC107768765, LOC107769815, LOC107775078, LOC107780499, LOC107783898, LOC107786030, LOC107790070, LOC107793631, LOC107799482, LOC107799703, LOC107804239, LOC107807963, LOC107811100, LOC107817614, LOC107823235, LOC107827872, LOC107828857, LOC107832165
Mostly uncharacterized, incl. ALOG family, and OBERON1-like, PHD finger: LOC107760613, LOC107765514, LOC107768765, LOC107769815, LOC107775078, LOC107780499, LOC107783898, LOC107793631, LOC107799482, LOC107799703, LOC107804239, LOC107807963, LOC107811100, LOC107817614, LOC107823235, LOC107827872
Mixed, incl. OBERON1-like, PHD finger, and Domain of unknown function (DUF702): LOC107760613, LOC107765514, LOC107769815, LOC107783898, LOC107793631, LOC107799703, LOC107817614, LOC107827872
Mixed, incl. Putative S-adenosyl-L-methionine-dependent methyltransferase, and ALOG family: LOC107768765, LOC107775078, LOC107780499, LOC107799482, LOC107804239, LOC107807963, LOC107811100, LOC107823235
Mixed, incl. Coiled-coil region of Oberon, and CYC/TB1, R domain: LOC107764819, LOC107786030, LOC107790070, LOC107828857, LOC107832165
Mixed, incl. Regulation of spore-bearing organ development, and MAC/Perforin domain: LOC107759645, LOC107772614, LOC107773541, LOC107776258, LOC107783236, LOC107793100, LOC107803220, LOC107810351, LOC107822812, LOC107828173
Mixed, incl. Regulation of spore-bearing organ development, and MAC/Perforin domain: LOC107772614, LOC107773541, LOC107776258, LOC107803220, LOC107810351
Mixed, incl. Regulation of secondary shoot formation, and Domain of unknown function (DUF702): LOC107759645, LOC107783236, LOC107793100, LOC107822812, LOC107828173
Mixed, incl. ALOG family, and Putative S-adenosyl-L-methionine-dependent methyltransferase: LOC107759039, LOC107759951, LOC107770237, LOC107770569, LOC107773510, LOC107774370, LOC107779666, LOC107785021, LOC107785090, LOC107792773, LOC107810063, LOC107815726, LOC107817695, LOC107818286, LOC107820423, LOC107828000, LOC107829699, LOC107832714
Mixed, incl. Domain of unknown function (DUF702) , and CYC/TB1, R domain: LOC107759039, LOC107759951, LOC107770237, LOC107770569, LOC107785090, LOC107792773, LOC107817695, LOC107820423, LOC107829699, LOC107832714
Mixed, incl. Domain of unknown function (DUF702) , and CYC/TB1, R domain: LOC107759039, LOC107770569, LOC107785090, LOC107820423, LOC107832714
Mixed, incl. Isoleucyl tRNA synthetase type 2, anticodon-binding domain, and Glutaminyl-tRNA synthetase, class Ib, non-specific RNA-binding domain, N-terminal: LOC107774880, LOC107788946, LOC107806349, LOC107819118, LOC107830131
Mixed, incl. OBERON1-like, PHD finger, and Putative S-adenosyl-L-methionine-dependent methyltransferase: LOC107773510, LOC107774370, LOC107779666, LOC107815726, LOC107828000
LRP chaperone MESD, and Putative S-adenosyl-L-methionine-dependent methyltransferase: LOC107764620, LOC107774585, LOC107802583, LOC107810370, LOC107831627
Mixed, incl. FCS-Like Zinc finger 1/2/3, and Domain of unknown function (DUF702): LOC107767588, LOC107810196, LOC107818559, LOC107823756, LOC107826603
Mixed, incl. MAC/Perforin domain, and Methyltransferase domain: LOC107761752, LOC107766739, LOC107776905, LOC107783956, LOC107789325, LOC107790890, LOC107794545, LOC107797475, LOC107818674, LOC107828578, LOC107831731
Mixed, incl. MAC/Perforin domain, and Plant bZIP transcription factors: LOC107761752, LOC107783956, LOC107789325, LOC107794545, LOC107797475, LOC107818674
Mixed, incl. ALOG family, and Auxin response factor: LOC107766739, LOC107776905, LOC107790890, LOC107828578, LOC107831731
Methyltransferase domain, and Neprosin: LOC107763673, LOC107776608, LOC107780770, LOC107781255, LOC107830292
Mixed, incl. Putative S-adenosyl-L-methionine-dependent methyltransferase, and MACPF domain-containing protein CAD1/NSL1-like: LOC107764679, LOC107772807, LOC107773332, LOC107773448, LOC107786037, LOC107786252, LOC107786903, LOC107796469, LOC107803014, LOC107816021, LOC107820865, LOC107832799
Putative S-adenosyl-L-methionine-dependent methyltransferase, and TCP family transcription factor: LOC107764679, LOC107786903, LOC107796469, LOC107816021, LOC107820865, LOC107832799
MACPF domain-containing protein CAD1/NSL1-like, and Putative S-adenosyl-L-methionine-dependent methyltransferase: LOC107772807, LOC107773332, LOC107773448, LOC107786252, LOC107803014
Mixed, incl. MAC/Perforin domain, and ALOG family: LOC107760513, LOC107765674, LOC107778297, LOC107800511, LOC107815632, LOC107820544
Mixed, incl. Specification of floral organ identity, and Membrane attack complex component/perforin (MACPF) domain: LOC107763500, LOC107768077, LOC107773654, LOC107794050, LOC107806921, LOC107813001, LOC107823700
